Organism: Helianthus annuus
Source: MapMan bin assignment (PLAZA 5.0)

Genes assigned to this bin (13):
HanXRQChr01g0006151, HanXRQChr01g0011211, HanXRQChr01g0013901, HanXRQChr05g0135781, HanXRQChr07g0202831, HanXRQChr07g0202841, HanXRQChr08g0221861, HanXRQChr08g0222311, HanXRQChr09g0261731, HanXRQChr09g0261741, HanXRQChr12g0370441, HanXRQChr12g0370451, HanXRQChr14g0459741

MapMan bin: Multi-process regulation > phosphatidylinositol and inositol phosphate system > degradation > phosphatidylinositol phospholipase C (PI-PLC)
Identifier: 27.5.2.8
Parent bin: Multi-process regulation > phosphatidylinositol and inositol phosphate system > degradation
